One subsystem of Gut microbiome atlas model msp_1526, a genome-scale metabolic model of unclassified Succinatimonas (metagenomic species pangenome msp_1526): 4 reactions.
The model file names no subsystems; reactions are grouped by the subsystem or pathway that their identifiers have in BiGG, VMH, KEGG or MetaCyc, so a group may be only a fragment of its pathway.

reaction | equation | compartment | EC | gene rule | PMID
1D-myo-Inositol 3-phosphate phosphahydrolase | H2O + Inositol 3-phosphate → Phosphate + H+ + L-Inositol | cytosol | 3.1.3.25 | - | -
dTTP:alpha-D-glucose-1-phosphate thymidylyltransferase | Glucose-1-phosphate + TTP ⇌ PPi + dTDPglucose | cytosol | 2.7.7.24, 2.7.7.33 | - | -
dTDPglucose 4,6-hydro-lyase | dTDPglucose → H2O + dTDP-4-oxo-6-deoxy-D-glucose | cytosol | 4.2.1.46 | - | -
dTDP-6-deoxy-L-mannose:NADP+ 4-oxidoreductase | NADPH + H+ + dTDP-4-oxo-L-rhamnose → NADP + dTDP-rhamnose | cytosol | 1.1.1.133 | - | -

Subsystem: Streptomycin biosynthesis